Chronic myeloid leukemia - Equus caballus (horse)
KEGG pathway ecb05220
Organism: Equus caballus (horse) (Eukaryotes > Animals > Mammals > Perissodactyla)
Derived from the reference map by orthology, which does not show that the pathway is active here.
Class: Human Diseases > Cancer: specific types

Chronic myeloid leukemia (CML) is a clonal myeloproliferative disorder of a pluripotent stem cell. The natural history of CML has a triphasic clinical course comprising of an initial chronic phase (CP), which is characterized by expansion of functionally normal myeloid cells, followed by an accelerated phase (AP) and finally a more aggressive blast phase (BP), with loss of terminal differentiation capacity. On the cellular level, CML is associated with a specific chromosome abnormality, the t(9; 22) reciprocal translocation that forms the Philadelphia (Ph) chromosome. The Ph chromosome is the result of a molecular rearrangement between the c-ABL proto-oncogene on chromosome 9 and the BCR (breakpoint cluster region) gene on chromosome 22. The BCR/ABL fusion gene encodes p210 BCR/ABL, an oncoprotein, which, unlike the normal p145 c-Abl, has constitutive tyrosine kinase activity and is predominantly localized in the cytoplasm. While fusion of c-ABL and BCR is believed to be the primary cause of the chronic phase of CML, progression to blast crisis requires other molecular changes. Common secondary abnormalities include mutations in TP53, RB, and p16/INK4A, or overexpression of genes such as EVI1. Additional chromosome translocations are also observed,such as t(3;21)(q26;q22), which generates AML1-EVI1.

Interactions and regulation (reference wiring, genes placed by orthology)
Key: -> activation, -| inhibition, => induced expression, =| repressed expression, --- binding, -+- dissociation, ..> indirect effect, -/- lost interaction, ... state change.
ABL1/BCR -> GRB2; STAT5A/STAT5B
ABL1/BCR -> the complex of CRKL/CRK + CBL; SHC1 group (SHC1, SHC2, SHC3, SHC4) (phosphorylation)
ABL1/BCR ..> MYC
the complex of CRKL/CRK + CBL -> PIK3CD group (PIK3CD, PIK3CB, PIK3CA, PIK3R1, PIK3R3, PIK3R2)
PIK3CD group is linked to AKT3/AKT1/AKT2 via Phosphatidylinositol-3,4,5-trisphosphate
AKT3/AKT1/AKT2 -> CHUK/IKBKB/IKBKG; MDM2 (phosphorylation)
AKT3/AKT1/AKT2 -| BAD; CDKN1B (phosphorylation)
BAD -| BCL2L1
CHUK/IKBKB/IKBKG phosphorylates NFKBIA
MDM2 -| TP53
GRB2 -> GAB2; SOS1/SOS2
GAB2 -> PIK3CD group; PTPN11/100146191 [PTPN11]
SOS1/SOS2 -> HRAS group (HRAS, KRAS, NRAS, 100051785 [KRAS])
HRAS group -> BRAF/RAF1/ARAF
BRAF/RAF1/ARAF -> MAP2K1/MAP2K2 (phosphorylation)
MAP2K1/MAP2K2 -> MAPK1/MAPK3 (phosphorylation)
STAT5A/STAT5B => BCL2L1
NFKB1/RELA -+- NFKBIA
100146270 [CDKN2A] -/- MDM2
TP53 => CDKN1A
CDKN1A -| the complex of CDK4/CDK6 + CCND1
the complex of CDK4/CDK6 + CCND1 phosphorylates RB1
100146270 [CDKN2A] -/- the complex of CDK4/CDK6 + CCND1
TP53 -/- CDKN1A; GADD45G/GADD45B/GADD45A; BAX; BAK1; DDB2; POLK
E2F1/E2F2/E2F3 -+- RB1
TGFB1 group (TGFB1, TGFB2, TGFB3, 111771316 [TGFB2]) -> the complex of TGFBR2 + TGFBR1
the complex of TGFBR2 + TGFBR1 -> SMAD3 (phosphorylation)
SMAD4 --- SMAD3
MECOM -> the complex of HDAC1/HDAC2 + CTBP1/CTBP2
MECOM/RUNX1 -> the complex of HDAC1/HDAC2 + CTBP1/CTBP2

Genes
PIK3CD (100051623): phosphatidylinositol 4,5-bisphosphate 3-kinase catalytic subunit delta isoform isoform X1 [K00922; EC 2.7.1.153]
PIK3CB (100051753): phosphatidylinositol 4,5-bisphosphate 3-kinase catalytic subunit beta isoform [K00922; EC 2.7.1.153]
PIK3CA (100058141): phosphatidylinositol 4,5-bisphosphate 3-kinase catalytic subunit alpha isoform isoform X1 [K00922; EC 2.7.1.153]
CDK4 (100051005): cyclin-dependent kinase 4 isoform X2 [K02089; EC 2.7.11.22]
CDK6 (100061625): cyclin-dependent kinase 6 isoform X1 [K02091; EC 2.7.11.22]
BAD (100055447): bcl2-associated agonist of cell death [K02158]
BAX (100054674): apoptosis regulator BAX isoform X1 [K02159]
NFKB1 (100067894): nuclear factor NF-kappa-B p105 subunit isoform X4 [K02580]
PIK3R1 (100050227): phosphatidylinositol 3-kinase regulatory subunit alpha isoform X3 [K02649]
PIK3R3 (100052122): phosphatidylinositol 3-kinase regulatory subunit gamma isoform X1 [K02649]
PIK3R2 (100146348): phosphatidylinositol 3-kinase regulatory subunit beta [K02649]
HRAS (100055481): GTPase HRas isoform X1 [K02833]
SOS1 (100053889): son of sevenless homolog 1 isoform X1 [K03099]
SOS2 (100066282): son of sevenless homolog 2 isoform X1 [K03099]
POLK (100065534): DNA polymerase kappa [K03511; EC 2.7.7.7]
GRB2 (100051866): growth factor receptor-bound protein 2 [K04364]
BRAF (100065760): serine/threonine-protein kinase B-raf isoform X2 [K04365; EC 2.7.11.1]
RAF1 (100051110): RAF proto-oncogene serine/threonine-protein kinase isoform X1 [K04366; EC 2.7.11.1]
MAP2K1 (100065996): dual specificity mitogen-activated protein kinase kinase 1 isoform X2 [K04368; EC 2.7.12.2]
MAP2K2 (100063190): dual specificity mitogen-activated protein kinase kinase 2 [K04369; EC 2.7.12.2]
MAPK1 (100057701): mitogen-activated protein kinase 1 isoform X2 [K04371; EC 2.7.11.24]
MAPK3 (100066173): mitogen-activated protein kinase 3 [K04371; EC 2.7.11.24]
MYC (100068097): myc proto-oncogene protein [K04377]
TGFBR2 (100033860): TGF-beta receptor type-2 [K04388; EC 2.7.11.30]
GADD45G (100054996): growth arrest and DNA damage-inducible protein GADD45 gamma [K04402]
GADD45B (100059768): growth arrest and DNA damage-inducible protein GADD45 beta [K04402]
GADD45A (100630299): growth arrest and DNA damage-inducible protein GADD45 alpha [K04402]
CRKL (100050855): crk-like protein [K04438]
CRK (100072356): adapter molecule crk isoform X1 [K04438]
TP53 (100062044): cellular tumor antigen p53 [K04451]
AKT3 (100054961): RAC-gamma serine/threonine-protein kinase isoform X1 [K04456; EC 2.7.11.1]
AKT1 (100061130): RAC-alpha serine/threonine-protein kinase isoform X1 [K04456; EC 2.7.11.1]
AKT2 (100064671): RAC-beta serine/threonine-protein kinase [K04456; EC 2.7.11.1]
MECOM (100057450): MDS1 and EVI1 complex locus protein EVI1 isoform X2 [K04462; EC 2.1.1.367]
CHUK (100070393): inhibitor of nuclear factor kappa-B kinase subunit alpha isoform X1 [K04467; EC 2.7.11.10]
CTBP1 (100052216): C-terminal-binding protein 1 isoform X3 [K04496; EC 1.1.1.428]
CTBP2 (100056830): C-terminal-binding protein 2 isoform X1 [K04496; EC 1.1.1.428]
SMAD4 (100033846): mothers against decapentaplegic homolog 4 [K04501]
CCND1 (102149114): G1/S-specific cyclin-D1 [K04503]
BCL2L1 (100053597): bcl-2-like protein 1 isoform X1 [K04570]
TGFBR1 (100034117): TGF-beta receptor type-1 isoform X1 [K04674; EC 2.7.11.30]
CBL (100071403): E3 ubiquitin-protein ligase CBL isoform X1 [K04707; EC 2.3.2.27]
NFKBIA (100058000): NF-kappa-B inhibitor alpha [K04734]
RELA (100057483): transcription factor p65 [K04735]
HDAC1 (100070281): histone deacetylase 1 [K06067; EC 3.5.1.98]
HDAC2 (100072578): histone deacetylase 2 [K06067; EC 3.5.1.98]
SHC1 (100063053): SHC-transforming protein 1 isoform X2 [K06279]
RB1 (100057080): retinoblastoma-associated protein isoform X1 [K06618]
ABL1 (100069715): tyrosine-protein kinase ABL1 isoform X1 [K06619; EC 2.7.10.2]
E2F3 (100052248): transcription factor E2F3 isoform X1 [K06620]
100146270: cyclin-dependent kinase inhibitor 2A [K06621]
CDKN1B (111773925): cyclin-dependent kinase inhibitor 1B [K06624]
CDKN1A (100064022): cyclin-dependent kinase inhibitor 1 [K06625]
MDM2 (100052084): E3 ubiquitin-protein ligase Mdm2 isoform X1 [K06643; EC 2.3.2.27]
IKBKB (100050167): inhibitor of nuclear factor kappa-B kinase subunit beta isoform X1 [K07209; EC 2.7.11.10]
IKBKG (100058432): NF-kappa-B essential modulator [K07210]
PTPN11 (100056857): tyrosine-protein phosphatase non-receptor type 11 isoform X1 [K07293; EC 3.1.3.48]
100146191: tyrosine-protein phosphatase non-receptor type 11 isoform X1 [K07293; EC 3.1.3.48]
100051785: LOW QUALITY PROTEIN: GTPase KRas-like [K07827]
KRAS (100064473): GTPase KRas isoform X1 [K07827]
NRAS (100059469): GTPase NRas [K07828]
GAB2 (100062877): GRB2-associated-binding protein 2 [K08091]
RUNX1 (100051950): runt-related transcription factor 1 isoform X1 [K08367]
ARAF (100061212): serine/threonine-protein kinase A-Raf isoform X2 [K08845; EC 2.7.11.1]
BCR (100052938): breakpoint cluster region protein isoform X2 [K08878; EC 2.7.11.1]
E2F2 (100057866): transcription factor E2F2 isoform X2 [K09389]
DDB2 (100051180): DNA damage-binding protein 2 isoform X1 [K10140]
STAT5A (100052904): signal transducer and activator of transcription 5A isoform X1 [K11223]
STAT5B (100052954): signal transducer and activator of transcription 5B isoform X3 [K11224]
TGFB1 (100033900): transforming growth factor beta-1 precursor [K13375]
TGFB2 (100050377): transforming growth factor beta-2 isoform X2 [K13376]
111771316: transforming growth factor beta-2-like isoform X1 [K13376]
TGFB3 (100051765): transforming growth factor beta-3 [K13377]
BAK1 (100061755): bcl-2 homologous antagonist/killer [K14021]
SHC2 (100146209): SHC-transforming protein 2 [K17447]
SHC3 (100061926): SHC-transforming protein 3 [K17448]
SHC4 (100055699): SHC-transforming protein 4 [K17449]
E2F1 (100069192): transcription factor E2F1 [K17454]
SMAD3 (100033845): mothers against decapentaplegic homolog 3 isoform X1 [K23605]
